Organism: Legionella drozanskii LLAP-1. Proteins placed by automatic annotation (unreviewed entries).

Sub-pathway: L-valine from pyruvate
Step 4 of 4: branched-chain-amino-acid transaminase (EC 2.6.1.42). Genes: ala_2 (Ldro_1799, A0A0W0SUQ6)
  L-isoleucine + 2-oxoglutarate = (S)-3-methyl-2-oxopentanoate + L-glutamate [RHEA:24801]
  L-valine + 2-oxoglutarate = 3-methyl-2-oxobutanoate + L-glutamate [RHEA:24813]
  L-leucine + 2-oxoglutarate = 4-methyl-2-oxopentanoate + L-glutamate [RHEA:18321]
Step 4 of 4: branched-chain-amino-acid transaminase (EC 2.6.1.42). Genes: ilvE (Ldro_0569, A0A0W0TAE4)
  L-valine + 2-oxoglutarate = 3-methyl-2-oxobutanoate + L-glutamate [RHEA:24813]
  L-leucine + 2-oxoglutarate = 4-methyl-2-oxopentanoate + L-glutamate [RHEA:18321]
  L-isoleucine + 2-oxoglutarate = (S)-3-methyl-2-oxopentanoate + L-glutamate [RHEA:24801]

Pathway: L-valine biosynthesis (amino-acid biosynthesis) in Legionella drozanskii LLAP-1.
